Pathway: Homologous recombination - Streptococcus acidominimus
KEGG pathway saco03440
Organism: Streptococcus acidominimus (Prokaryotes > Bacteria > Bacilli > Streptococcus)
Derived from the reference map by orthology, which does not show that the pathway is active here.
Class: Genetic Information Processing > Replication and repair

Homologous recombination (HR) is essential for the accurate repair of DNA double-strand breaks (DSBs), potentially lethal lesions. HR takes place in the late S-G2 phase of the cell cycle and involves the generation of a single-stranded region of DNA, followed by strand invasion, formation of a Holliday junction, DNA synthesis using the intact strand as a template, branch migration and resolution. It is investigated that RecA/Rad51 family proteins play a central role. The breast cancer susceptibility protein Brca2 and the RecQ helicase BLM (Bloom syndrome mutated) are tumor suppressors that maintain genome integrity, at least in part, through HR.

[Genes]
pnp (SAME_00188): polyribonucleotide nucleotidyltransferase [K00962; EC 2.7.7.8]
dnaB_2 (SAME_02448): replicative DNA helicase [K02314; EC 5.6.2.3]
dnaC (SAME_01022): DNA replication protein DnaC [K02315]
dnaG (SAME_00848): DNA primase [K02316; EC 2.7.7.101]
polA_3 (SAME_02201): DNA polymerase I [K02335; EC 2.7.7.7]
dnaE (SAME_01307): DNA polymerase III subunit alpha [K02337; EC 2.7.7.7]
dnaN (SAME_00002): DNA polymerase III subunit beta [K02338; EC 2.7.7.7]
holA (SAME_00769): DNA polymerase III subunit delta [K02340; EC 2.7.7.7]
dnaX_1 (SAME_00596): DNA polymerase III subunit delta' [K02341; EC 2.7.7.7]
polC_2 (SAME_00288): DNA polymerase III subunit epsilon [K02342; EC 2.7.7.7]
dnaX_2 (SAME_00806): DNA polymerase III subunit gamma/tau [K02343; EC 2.7.7.7]
ssb_1 (SAME_00388): single-strand DNA-binding protein [K03111]
ssb_2 (SAME_01027): single-strand DNA-binding protein [K03111]
ssb_3 (SAME_02208): single-strand DNA-binding protein [K03111]
dnaB_1 (SAME_00487): replication initiation and membrane attachment protein [K03346]
ruvB (SAME_00229): holliday junction DNA helicase RuvB [K03551; EC 5.6.2.4]
recA (SAME_02339): recombination protein RecA [K03553]
recX (SAME_00506): regulatory protein [K03565]
recD (SAME_00300): exodeoxyribonuclease V alpha subunit [K03581; EC 3.1.11.5]
recO (SAME_00048): DNA repair protein RecO (recombination protein O) [K03584]
recF (SAME_02472): DNA replication and repair protein RecF [K03629]
recN (SAME_01803): DNA repair protein RecN (Recombination protein N) [K03631]
SAME_00338: ATP-dependent DNA helicase RecG [K03655; EC 5.6.2.4]
recG (SAME_00425): ATP-dependent DNA helicase RecG [K03655; EC 5.6.2.4]
pcrA_1 (SAME_01150): ATP-dependent DNA helicase UvrD/PcrA/SRS2 [K03657; EC 5.6.2.4]
pcrA_2 (SAME_01422): ATP-dependent DNA helicase UvrD/PcrA/SRS2 [K03657; EC 5.6.2.4]
recU (SAME_01938): recombination protein U [K03700]
polC_1 (SAME_00162): DNA polymerase III subunit alpha, Gram-positive type [K03763; EC 2.7.7.7]
priA (SAME_01928): primosomal protein N' (replication factor Y) (superfamily II helicase) [K04066; EC 5.6.2.4]
recR (SAME_01786): recombination protein RecR [K06187]
recJ (SAME_00970): single-stranded-DNA-specific exonuclease [K07462; EC 3.1.-.-]
dnaI (SAME_00488): primosomal protein DnaI [K11144]
addA (SAME_01650): ATP-dependent helicase/nuclease subunit A [K16898; EC 5.6.2.4, 3.1.-.-]
rexB (SAME_01651): ATP-dependent helicase/nuclease subunit B [K16899; EC 5.6.2.4, 3.1.-.-]
